A KEGG organism pathway
Organism: Zymomonas mobilis subsp. mobilis CP4 = NRRL B-14023 (Prokaryotes > Bacteria > Alphaproteobacteria > Zymomonas)
The steps and any description are KEGG's general ones. This genome's genes are matched to them by orthology.

Reaction sequence 1:
1. Phosphatidate => CDP-diacylglycerol. CTP + Phosphatidate <=> Diphosphate + CDP-diacylglycerol (R01799, EC 2.7.7.41). Catalysed by phosphatidate cytidylyltransferase: cdsA (A265_00180).
2. CDP-diacylglycerol => Phosphatidylserine. CDP-diacylglycerol + L-Serine <=> CMP + Phosphatidylserine (R01800, EC 2.7.8.8). Catalysed by CDP-diacylglycerol---serine O-phosphatidyltransferase: A265_00172.
3. Phosphatidylserine => Phosphatidylethanolamine. Phosphatidylserine <=> Phosphatidylethanolamine + CO2 (R02055, EC 4.1.1.65). Catalysed by phosphatidylserine decarboxylase: A265_00171.

Further reactions:
sn-Glycero-3-phosphocholine => sn-Glycerol 3-phosphate + Choline. sn-Glycero-3-phosphocholine + H2O <=> Choline + sn-Glycerol 3-phosphate (R01030, EC 3.1.4.46). Catalysed by glycerophosphoryl diester phosphodiesterase: glpQ (A265_01067).
sn-Glycerol 3-phosphate <=> Glycerone phosphate. sn-Glycerol 3-phosphate + NAD+ <=> Glycerone phosphate + NADH + H+ (R00842, EC 1.1.1.94). Catalysed by glycerol-3-phosphate dehydrogenase (NAD(P)+): gpsA (A265_01266).
1-Acyl-sn-glycerol 3-phosphate => Phosphatidate. Phosphatidate + CoA <=> 1-Acyl-sn-glycerol 3-phosphate + Acyl-CoA (R02241, EC 2.3.1.51). Catalysed by 1-acyl-sn-glycerol-3-phosphate acyltransferase: A265_00846.
sn-Glycerol 3-phosphate <=> Glycerone phosphate. sn-Glycerol 3-phosphate + NADP+ <=> Glycerone phosphate + NADPH + H+ (R00844, EC 1.1.1.94). Catalysed by glycerol-3-phosphate dehydrogenase (NAD(P)+): gpsA.
sn-Glycerol 3-phosphate => 1-Acyl-sn-glycerol 3-phosphate. Acyl phosphate + sn-Glycerol 3-phosphate <=> 1-Acyl-sn-glycerol 3-phosphate + Orthophosphate (R12241, EC 2.3.1.275). Catalysed by acyl phosphate:glycerol-3-phosphate acyltransferase: plsY (A265_00138).
sn-Glycero-3-phosphoethanolamine => Ethanolamine + sn-Glycerol 3-phosphate. sn-Glycero-3-phosphoethanolamine + H2O <=> Ethanolamine + sn-Glycerol 3-phosphate (R01470, EC 3.1.4.46). Catalysed by glycerophosphoryl diester phosphodiesterase: glpQ.
CDP-diacylglycerol => Phosphatidylglycerophosphate. CDP-diacylglycerol + sn-Glycerol 3-phosphate <=> CMP + Phosphatidylglycerophosphate (R01801, EC 2.7.8.5). Catalysed by CDP-diacylglycerol---glycerol-3-phosphate 3-phosphatidyltransferase: pgsA (A265_01130).
Phosphatidylglycerol => Cardiolipin. 2 Phosphatidylglycerol <=> Cardiolipin + Glycerol (R07390, EC 2.7.8.-). Catalysed by cardiolipin synthase A/B: cls (A265_00939).

The pathway described above: Glycerophospholipid metabolism - Zymomonas mobilis subsp. mobilis CP4 = NRRL B-14023
KEGG pathway zmc00564
Class: Metabolism > Lipid metabolism

Modules complete in this genome:
Phosphatidylethanolamine (PE) biosynthesis, PA => PS => PE (M00093)
